Malonyl-CoA biosynthesis in Exophiala dermatitidis NIH/UT8656

Class: Lipid metabolism. Proteins placed by automatic annotation (unreviewed entries).

Sub-pathway: malonyl-CoA from acetyl-CoA
Step 1 of 1: biotin carboxylase (EC 6.3.4.14); acetyl-CoA carboxylase (EC 6.4.1.2). Genes: HMPREF1120_06163 (H6C3D3)
  N(6)-biotinyl-L-lysyl-[protein] + hydrogencarbonate + ATP = N(6)-carboxybiotinyl-L-lysyl-[protein] + ADP + phosphate + H(+) [RHEA:13501]
  hydrogencarbonate + acetyl-CoA + ATP = malonyl-CoA + ADP + phosphate + H(+) [RHEA:11308]
